Chromatin organisation > chromatin structure
Dioscorea dumetorum, MapMan bin assignment (PLAZA 5.0)

Identifier: 12.1
Parent bin: Chromatin organisation
Child terms with annotated genes: Chromatin organisation > chromatin structure > DNA wrapping (45); Chromatin organisation > chromatin structure > DNA bridging (2); Chromatin organisation > chromatin structure > DNA bending (8); Chromatin organisation > chromatin structure > structure modulation (6)

Chromatin organisation > chromatin structure > DNA wrapping (45):
DDU002G0285 DDU002G0517 DDU058G0006 DDU058G0021 DDU059G0213 DDU059G0436 DDU137G0018 DDU137G0024 DDU152G0044 DDU161G0007 DDU256G0186 DDU256G0217 DDU256G0232 DDU256G0322 DDU256G0354 DDU256G0716 DDU258G0033 DDU272G0013 DDU273G0003 DDU274G0189 DDU440G0198 DDU477G0100 DDU479G0005 DDU509G0212 DDU524G0137
DDU524G0158 DDU543G0024 DDU545G0004 DDU548G0001 DDU550G0688 DDU550G0765 DDU556G0040 DDU556G0827 DDU610G0015 DDU637G0013 DDU637G0141 DDU689G0326 DDU693G0530 DDU739G0621 DDU743G0147 DDU743G0162 DDU815G0022 DDU888G0104 DDU903G0014 DDU906G0004

Chromatin organisation > chromatin structure > DNA bridging (2):
DDU693G0857 DDU613G0199

Chromatin organisation > chromatin structure > DNA bending (8):
DDU144G0017 DDU146G0004 DDU292G0016 DDU407G0370 DDU469G0247 DDU556G0567 DDU689G0495 DDU770G0008

Chromatin organisation > chromatin structure > structure modulation (6):
DDU138G0007, DDU218G0014, DDU219G0024, DDU409G0009, DDU411G0014, DDU565G0387
